A KEGG organism pathway
Organism: Acutalibacter muris (Prokaryotes > Bacteria > Clostridia > Acutalibacter)
Derived from the reference map by orthology, which does not show that the pathway is active here.

[Reaction sequence 1 (genes listed for only part of it)]
Step 1: beta-D-Glucose 6-phosphate => D-Glucono-1,5-lactone 6-phosphate. Reaction R02736 or R10907. No gene is listed for this step.
Step 2: D-Glucono-1,5-lactone 6-phosphate => 6-Phospho-D-gluconate. D-Glucono-1,5-lactone 6-phosphate + H2O <=> 6-Phospho-D-gluconate (R02035, EC 3.1.1.31). Catalysed by 6-phosphogluconolactonase: ADH66_02415.
Step 3: 6-Phospho-D-gluconate => D-Ribulose 5-phosphate. Reaction R01528 or R10221. No gene is listed for this step.
Step 4: D-Ribulose 5-phosphate <=> D-Xylulose 5-phosphate (R01529, EC 5.1.3.1). Catalysed by ribulose-phosphate 3-epimerase: ADH66_19360.
Step 5: From the product of step 3: D-Ribulose 5-phosphate <=> D-Ribose 5-phosphate. D-Ribose 5-phosphate <=> D-Ribulose 5-phosphate (R01056, EC 5.3.1.6). Catalysed by ribose 5-phosphate isomerase B: ADH66_10350.
Step 6: D-Ribose 5-phosphate + D-Xylulose 5-phosphate <=> Sedoheptulose 7-phosphate + D-Glyceraldehyde 3-phosphate. Sedoheptulose 7-phosphate + D-Glyceraldehyde 3-phosphate <=> D-Ribose 5-phosphate + D-Xylulose 5-phosphate (R01641, EC 2.2.1.1). Catalysed by transketolase: ADH66_03020, ADH66_03025, ADH66_07385, ADH66_07390, ADH66_11435, ADH66_11440.
Step 7: Sedoheptulose 7-phosphate + D-Glyceraldehyde 3-phosphate <=> D-Erythrose 4-phosphate + D-Fructose 6-phosphate. Reaction R08575. No gene is listed for this step.
Step 8: D-Erythrose 4-phosphate + D-Xylulose 5-phosphate <=> D-Fructose 6-phosphate + D-Glyceraldehyde 3-phosphate. D-Fructose 6-phosphate + D-Glyceraldehyde 3-phosphate <=> D-Erythrose 4-phosphate + D-Xylulose 5-phosphate (R01067, EC 2.2.1.1). Catalysed by transketolase: ADH66_03020, ADH66_03025, ADH66_07385, ADH66_07390, ADH66_11435, ADH66_11440.
Step 9: D-Fructose 6-phosphate <=> alpha-D-Glucose 6-phosphate. alpha-D-Glucose 6-phosphate <=> D-Fructose 6-phosphate (R13199, EC 5.3.1.9). Catalysed by glucose-6-phosphate isomerase: ADH66_04220.
Step 10: alpha-D-Glucose 6-phosphate <=> beta-D-Glucose 6-phosphate (R02739, EC 5.3.1.9). Catalysed by glucose-6-phosphate isomerase: ADH66_04220.

[Reaction sequence 2 (genes listed for only part of it)]
Step 1: D-Ribulose 5-phosphate + Formaldehyde <=> D-arabino-Hex-3-ulose 6-phosphate. Reaction R05338. No gene is listed for this step.
Step 2: D-arabino-Hex-3-ulose 6-phosphate <=> D-Fructose 6-phosphate. Reaction R05339. No gene is listed for this step.
Step 3: D-Fructose 6-phosphate => D-Fructose 1,6-bisphosphate. ATP + D-Fructose 6-phosphate <=> ADP + D-Fructose 1,6-bisphosphate (R00756, EC 2.7.1.11). Catalysed by 6-phosphofructokinase 1: ADH66_09365; ATP-dependent phosphofructokinase / diphosphate-dependent phosphofructokinase: ADH66_08435.
Step 4: D-Fructose 1,6-bisphosphate <=> D-Glyceraldehyde 3-phosphate. D-Fructose 1,6-bisphosphate <=> Glycerone phosphate + D-Glyceraldehyde 3-phosphate (R01068, EC 4.1.2.13). Catalysed by fructose-bisphosphate aldolase, class II: ADH66_05490, ADH66_11675.

[Further reactions]
* 2-Dehydro-3-deoxy-6-phospho-D-gluconate <=> D-Glyceraldehyde 3-phosphate + Pyruvate (R05605, EC 4.1.2.14). Catalysed by 2-dehydro-3-deoxyphosphogluconate aldolase / (4S)-4-hydroxy-2-oxoglutarate aldolase: ADH66_02085.
* D-Ribose 5-phosphate <=> 5-Phospho-alpha-D-ribose 1-diphosphate. ATP + D-Ribose 5-phosphate <=> AMP + 5-Phospho-alpha-D-ribose 1-diphosphate (R01049, EC 2.7.6.1). Catalysed by ribose-phosphate pyrophosphokinase: ADH66_16175.
* 2-Dehydro-3-deoxy-D-gluconate => 2-Dehydro-3-deoxy-6-phospho-D-gluconate. ATP + 2-Dehydro-3-deoxy-D-gluconate <=> ADP + 2-Dehydro-3-deoxy-6-phospho-D-gluconate (R01541, EC 2.7.1.45). Catalysed by 2-dehydro-3-deoxygluconokinase: ADH66_01950.
* D-Fructose 6-phosphate <=> D-Fructose 1,6-bisphosphate. Diphosphate + D-Fructose 6-phosphate <=> Orthophosphate + D-Fructose 1,6-bisphosphate (R00764, EC 2.7.1.90). Catalysed by ATP-dependent phosphofructokinase / diphosphate-dependent phosphofructokinase: ADH66_08435.
* alpha-D-Glucose 6-phosphate <=> beta-D-Fructose 6-phosphate (R02740, EC 5.3.1.9). Catalysed by glucose-6-phosphate isomerase: ADH66_04220.
* D-Glycerate => 2-Phospho-D-glycerate. D-Glycerate + ATP <=> 2-Phospho-D-glycerate + ADP (R08572, EC 2.7.1.165). Catalysed by glycerate 2-kinase: ADH66_08100.
* D-Ribose <=> D-Ribose 5-phosphate. ATP + D-Ribose <=> ADP + D-Ribose 5-phosphate (R01051, EC 2.7.1.15). Catalysed by ribokinase: ADH66_08635.
* alpha-D-Ribose 1-phosphate <=> D-Ribose 5-phosphate (R01057, EC 5.4.2.2, 5.4.2.7). Catalysed by phosphoglucomutase: ADH66_00370; phosphopentomutase: ADH66_12275.
* 2-Deoxy-D-ribose 1-phosphate <=> 2-Deoxy-D-ribose 5-phosphate (R02749, EC 5.4.2.7). Catalysed by phosphopentomutase: ADH66_12275.
* 2-Deoxy-D-ribose 5-phosphate <=> D-Glyceraldehyde 3-phosphate. 2-Deoxy-D-ribose 5-phosphate <=> D-Glyceraldehyde 3-phosphate + Acetaldehyde (R01066, EC 4.1.2.4). Catalysed by deoxyribose-phosphate aldolase: ADH66_08405.
* Deoxyribose <=> 2-Deoxy-D-ribose 5-phosphate. 2-Deoxy-D-ribose 5-phosphate + ADP <=> Deoxyribose + ATP (R02750, EC 2.7.1.15). Catalysed by ribokinase: ADH66_08635.

Name of this pathway: Pentose phosphate pathway - Acutalibacter muris
KEGG pathway amur00030
Class: Metabolism > Carbohydrate metabolism

[Modules complete in this genome]
* PRPP biosynthesis, ribose-5P => PRPP (M00005)
